A KEGG organism pathway
Organism: Paracoccus tegillarcae (Prokaryotes > Bacteria > Alphaproteobacteria > Paracoccus)
Derived from the reference map by orthology, which does not show that the pathway is active here.

[Reaction sequence 1 (genes listed for only part of it)]
Step 1: 5-Phospho-alpha-D-ribose 1-diphosphate <=> 1-(5-Phospho-D-ribosyl)-ATP. 1-(5-Phospho-D-ribosyl)-ATP + Diphosphate <=> ATP + 5-Phospho-alpha-D-ribose 1-diphosphate (R01071, EC 2.4.2.17). Catalysed by ATP phosphoribosyltransferase: CUV01_00945; ATP phosphoribosyltransferase regulatory subunit: CUV01_00940.
Step 2: 1-(5-Phospho-D-ribosyl)-ATP => Phosphoribosyl-AMP. 1-(5-Phospho-D-ribosyl)-ATP + H2O <=> Phosphoribosyl-AMP + Diphosphate (R04035, EC 3.6.1.31). Catalysed by phosphoribosyl-ATP pyrophosphohydrolase: CUV01_15620.
Step 3: Phosphoribosyl-AMP => 5-(5-Phospho-D-ribosylaminoformimino)-1-(5-phosphoribosyl)-imidazole-4-carboxamide. Phosphoribosyl-AMP + H2O <=> 5-(5-Phospho-D-ribosylaminoformimino)-1-(5-phosphoribosyl)-imidazole-4-carboxamide (R04037, EC 3.5.4.19). Catalysed by phosphoribosyl-AMP cyclohydrolase: CUV01_16255.
Step 4: 5-(5-Phospho-D-ribosylaminoformimino)-1-(5-phosphoribosyl)-imidazole-4-carboxamide <=> N-(5'-Phospho-D-1'-ribulosylformimino)-5-amino-1-(5''-phospho-D-ribosyl)-4-imidazolecarboxamide (R04640, EC 5.3.1.16). Catalysed by phosphoribosylformimino-5-aminoimidazole carboxamide ribotide isomerase: CUV01_15640.
Step 5: N-(5'-Phospho-D-1'-ribulosylformimino)-5-amino-1-(5''-phospho-D-ribosyl)-4-imidazolecarboxamide => D-erythro-1-(Imidazol-4-yl)glycerol 3-phosphate. N-(5'-Phospho-D-1'-ribulosylformimino)-5-amino-1-(5''-phospho-D-ribosyl)-4-imidazolecarboxamide + L-Glutamine <=> D-erythro-1-(Imidazol-4-yl)glycerol 3-phosphate + 1-(5'-Phosphoribosyl)-5-amino-4-imidazolecarboxamide + L-Glutamate (R04558, EC 4.3.2.10). Catalysed by imidazole glycerol-phosphate synthase subunit HisF: CUV01_15625; imidazole glycerol-phosphate synthase subunit HisH: CUV01_14155.
Step 6: D-erythro-1-(Imidazol-4-yl)glycerol 3-phosphate => 3-(Imidazol-4-yl)-2-oxopropyl phosphate. D-erythro-1-(Imidazol-4-yl)glycerol 3-phosphate <=> 3-(Imidazol-4-yl)-2-oxopropyl phosphate + H2O (R03457, EC 4.2.1.19). Catalysed by imidazoleglycerol-phosphate dehydratase: CUV01_14160.
Step 7: 3-(Imidazol-4-yl)-2-oxopropyl phosphate <=> L-Histidinol phosphate. L-Histidinol phosphate + 2-Oxoglutarate <=> 3-(Imidazol-4-yl)-2-oxopropyl phosphate + L-Glutamate (R03243, EC 2.6.1.9). Catalysed by histidinol-phosphate aminotransferase: CUV01_15235, CUV01_17325.
Step 8: L-Histidinol phosphate => L-Histidinol. Reaction R03013. No gene is listed for this step.
Step 9: L-Histidinol => L-Histidinal. L-Histidinol + NAD+ <=> L-Histidinal + NADH + H+ (R03012, EC 1.1.1.23). Catalysed by histidinol dehydrogenase: hisD (CUV01_14315).
Step 10: L-Histidinal => L-Histidine. L-Histidinal + H2O + NAD+ <=> L-Histidine + NADH + H+ (R01163, EC 1.1.1.23). Catalysed by histidinol dehydrogenase: hisD.

[Further reactions]
L-Glutamate + L-Cysteine => gamma-L-Glutamyl-L-cysteine. ATP + L-Glutamate + L-Cysteine <=> ADP + Orthophosphate + gamma-L-Glutamyl-L-cysteine (R00894, EC 6.3.2.2). Catalysed by glutamate---cysteine ligase: CUV01_05460.
Imidazole-4-acetaldehyde => Imidazole-4-acetate. Imidazole-4-acetaldehyde + NAD+ + H2O <=> Imidazole-4-acetate + NADH + H+ (R04065, EC 1.2.1.3). Catalysed by aldehyde dehydrogenase (NAD+): CUV01_02910, CUV01_04645, CUV01_18220.

This pathway is Histidine metabolism - Paracoccus tegillarcae.
KEGG pathway paro00340
Class: Metabolism > Amino acid metabolism
